Organism: Punica granatum
Source: MapMan bin assignment (PLAZA 5.0)

Genes assigned to this bin (2):
- PGR044G0290
- PGR044G1683

MapMan bin: RNA processing > pre-mRNA splicing > spliceosome-associated non-snRNP factor activities > splicing factor (RSZ21/22)
Identifier: 16.2.6.4
Parent bin: RNA processing > pre-mRNA splicing > spliceosome-associated non-snRNP factor activities
